Organism: Panstrongylus megistus. Proteins placed by automatic annotation (unreviewed entries).

Sub-pathway: sn-glycerol 3-phosphate from glycerol
Step 1 of 1: glycerol kinase (EC 2.7.1.30). Genes: A0A069DUB2, A0A069DZ73
  glycerol + ATP = sn-glycerol 3-phosphate + ADP + H(+) [RHEA:21644]

Pathway: glycerol degradation via glycerol kinase pathway (polyol metabolism) in Panstrongylus megistus.
